Lysine biosynthesis in Aminomonas paucivorans DSM 12260

Genome GCF_000165795.1 (Synergistota); 10 of 12 orthologous groups present.

- MetL1, Aspartate kinase (COG0527; EC 2.7.2.4): APAU_RS08675 (WP_006301356.1, 410 aa)
- Asd, Aspartate-semialdehyde dehydrogenase (COG0136; EC 1.2.1.11): APAU_RS08670 (WP_006301355.1, 331 aa)
- DapA, 4-hydroxy-tetrahydrodipicolinate synthase (COG0329; EC 4.3.3.7): APAU_RS04580 (WP_232207765.1, 308 aa)
- DapB, 4-hydroxy-tetrahydrodipicolinate reductase (COG0289; EC 1.17.1.8): APAU_RS02205 (WP_006300033.1, 264 aa)
- AbgB, N-acetyldiaminopimelate deacetylase (COG1473; EC 3.5.1.47): APAU_RS00600 (WP_006299700.1, 397 aa), APAU_RS01415 (WP_006299869.1, 396 aa), APAU_RS01420 (WP_006299870.1, 387 aa), APAU_RS02910 (WP_006300182.1, 396 aa), APAU_RS08750 (WP_006301371.1, 389 aa)
- DapF, Diaminopimelate epimerase (COG0253; EC 5.1.1.7): APAU_RS00925 (WP_006299769.1, 277 aa), APAU_RS11415 (WP_006301911.1, 275 aa)
- LysA, Diaminopimelate decarboxylase (COG0019; EC 4.1.1.20): APAU_RS04820 (WP_006300577.1, 392 aa)
- ARO8, 2-aminoadipate aminotransferase (COG1167; EC 2.6.1.39): APAU_RS02795 (WP_006300152.1, 404 aa), APAU_RS02800 (WP_006300153.1, 402 aa), APAU_RS02925 (WP_006300185.1, 452 aa), APAU_RS02940 (WP_006300188.1, 408 aa)
- LysX, LysW-2-aminoadipate ligase (COG0189; EC 6.3.2.43): APAU_RS02410 (WP_006300074.1, 283 aa)
- Saccharopine reductase, EC 1.5.1.10 (COG1748): APAU_RS01455 (WP_006299878.1, 445 aa), APAU_RS03920 (WP_006300392.1, 383 aa), APAU_RS09475 (WP_006301527.1, 387 aa), APAU_RS09565 (WP_006301546.1, 233 aa), APAU_RS09575 (WP_006301548.1, 439 aa), APAU_RS11410 (WP_006301910.1, 302 aa), APAU_RS11785 (WP_006301981.1, 443 aa)
Not found in this genome: DapD (COG2171), Lys2b (COG3320)
